Organism: Solanum lycopersicum
Source: LycoCyc Gramene table (computationally predicted pathway/genome database)

Steps:
1. all-trans-lycopene => δ-carotene (EC 5.5.1.18)
   enzyme: lycopene ε cyclase, encoded by SGN-U567885

Genes (1): SGN-U567885

This is the pathway δ-carotene biosynthesis

Identifier: PWY-5946
Pathway class: C40 Carotenoid Biosynthesis
Linked pathways: all-trans-lycopene -> trans-lycopene biosynthesis II (oxygenic phototrophs and green sulfur bacteria)
Evidence in the reference record: curator inference

Summary (from the reference record of this pathway):
General information: Carotenoids with cyclic ends are integral constituents of plants, algae and cyanobacteria photosynthetic reaction centers. Animals, including humans, cannot synthesize carotenoids, although they are an essential source of retinoids and vitamin A. These isoprenoids pigments are lipid-soluble and are involved in a variety of functions including: protection against photooxidative stress through energy-dissipation of excess light absorbed by the antenna pigments; light-harvest for photosynthesis; the prominent lutein, as well as zeaxanthin, are involved in the reduction of cataract and macular degeneration; others are exploited as coloring agents in flowers and fruits to attract pollinators (and in industry as food colorant) and agents of seed dispersal; finally they are precursors for the plant growth hormone abscisic acid and vitamin A (for a succinct review of the applications of carotenoids, see [PMID 15012246]). Carotenoids are C40 isoprenoids which consist of eight isoprene units and can be divided in two major groups: carotene and xanthophylls. Carotenes are linear or cyclized hydrocarbons such as lycopene, α-carotene and β-carotene. Xanthophylls are oxygenated derivatives (epoxy, keto or hydroxyl groups) of carotenes; for example: lutein, zeaxanthin. The carotenoid composition varies from species to species; the concentration and composition of xanthophylls are affected by light intensity and the accumulation of specific carotenoids in fruit and flower chromoplasts is a highly, developmentally regulated process [PMID 12232210, 8485401]. Important carotenoids variations are observed during fruit ripening (for review, see [PMID 10205893]). Higher plant chloroplasts typically accumulate lutein, β-carotene, violaxanthin and neoxanthin in the thylakoid membrane-bound photosystems [PMID 1885603]. β-Carotene is generally found in the reaction center where it plays a critical photoprotective role by quenching triplet chlorophyll and singlet oxygen, and can undergo rapid degradation during photooxidation. Adjacent to the reaction centers, in the core complex proteins, β-carotene and lutein can be found [PMID 1885603, 8444169]. Finally, the surrounding antenna complexes contain xanthophylls (lutein, violaxanthin and neoxanthin) [PMID 1885603, 8444169]. In the chromoplasts of ripening fruits and flower petals, and in the chloroplasts of senescing leaves, the carotenoids are found in membranes or in oil bodies or other structures within the stroma. This pathway: An important branch-point in the biosynthesis of carotenoids lies in the cyclization of the linear, pink all-trans-lycopene into carotenes with all-β-, all-ε- or mixed β and ε rings. The cyclization reactions are catalyzed by lycopene β- or ε-cyclases. These cyclases all share a conserved amino acid sequence signature and bind dinucleotides such as FAD and NADP [PMID 8837512], but otherwise share little resemblance. A single cyclization reaction by lycopene ε-cyclase results in the formation of δ-carotene. A second cyclization is performed by lycopene β-cyclase, generating α-carotene. A second cyclization by lycopene ε-cyclase is unlikely, as the ε-cyclase does not seem to be able to add a second ε ring to the monocyclic δ-carotene [PMID 8837512]. It has been postulated that the regulation of ε-cyclase, possibly through control of gene expression, determines xanthophylls composition in leaves and other plant tissues, since its products (δ-carotene) is destined to the α-carotene branch [PMID 10205893].
